Organism: Parvularcula dongshanensis. Proteins placed by automatic annotation (unreviewed entries).

Sub-pathway: iminoaspartate from L-aspartate (oxidase route)
Step 1 of 1: L-aspartate oxidase (EC 1.4.3.16). Genes: GGQ59_001487 (A0A840I3Y1)
  L-aspartate + O2 = iminosuccinate + H2O2 [RHEA:25876]

Sub-pathway: quinolinate from L-kynurenine
Step 2 of 3: kynureninase (EC 3.7.1.3). Genes: GGQ59_001233 (A0A840I1M3)
  L-kynurenine + H2O = anthranilate + L-alanine + H(+) [RHEA:16813]
  3-hydroxy-L-kynurenine + H2O = 3-hydroxyanthranilate + L-alanine + H(+) [RHEA:25143]

Sub-pathway: quinolinate from iminoaspartate
Step 1 of 1: quinolinate synthase (EC 2.5.1.72). Genes: nadA (GGQ59_001486, A0A840I3T7)
  iminosuccinate + dihydroxyacetone phosphate = quinolinate + phosphate + 2 H2O + H(+) [RHEA:25888]

Sub-pathway: nicotinate D-ribonucleotide from quinolinate
Step 1 of 1: nicotinate-nucleotide diphosphorylase (carboxylating) (EC 2.4.2.19). Genes: GGQ59_001489 (A0A840I3R8)
  nicotinate beta-D-ribonucleotide + CO2 + diphosphate = quinolinate + 5-phospho-alpha-D-ribose 1-diphosphate + 2 H(+) [RHEA:12733]

Sub-pathway: deamido-NAD(+) from nicotinate D-ribonucleotide
Step 1 of 1: nicotinate-nucleotide adenylyltransferase (EC 2.7.7.18). Genes: nadD (GGQ59_001375, A0A840I3K4)
  nicotinate beta-D-ribonucleotide + ATP + H(+) = deamido-NAD(+) + diphosphate [RHEA:22860]

Sub-pathway: NAD(+) from deamido-NAD(+) (L-Gln route)
Step 1 of 1: NAD(+) synthase (glutamine-hydrolyzing) (EC 6.3.5.1). Genes: nadE (GGQ59_001216, A0A840I328)
  deamido-NAD(+) + L-glutamine + ATP + H2O = L-glutamate + AMP + diphosphate + NAD(+) + H(+) [RHEA:24384]

Pathway: NAD(+) biosynthesis (cofactor biosynthesis) in Parvularcula dongshanensis.
